MapMan bin: RNA processing > RNA modification > tRNA methylation > tRNA guanosine-methyltransferase (TRM3)
Species: Chenopodium quinoa
Database: MapMan bin assignment (PLAZA 5.0)
Identifier: 16.5.7.8
Parent bin: RNA processing > RNA modification > tRNA methylation

Genes assigned to this bin (2):
- LOC110730295 (uncharacterized LOC110730295)
- LOC110732417 (uncharacterized LOC110732417)
